One subsystem of 1867263.3 (emmamglass/ProbioticsAndWomensHealth), a genome-scale metabolic model of Elizabethkingia occulta: 10 reactions and 8 genes.
The model file names no subsystems; reactions are grouped by the subsystem or pathway that their identifiers have in BiGG, VMH, KEGG or MetaCyc, so a group may be only a fragment of its pathway.
Gene identifiers with a prefix, such as bur:Bcep18194_B2855, appear to be sequence matches in KEGG and can belong to other species.

1. PYRIDOXINE-4-DEHYDROGENASE-RXN, EC 1.1.1.65
   Pyridoxol + NADP <=> Pyridoxal + NADPH + H+  (cytosol)
   Genes: bur:Bcep18194_B2855 or bur:Bcep18194_B1236

2. O-Phospho-4-hydroxy-L-threonine:2-oxoglutarate aminotransferase, EC 2.6.1.52
   4-(Phosphonooxy)-threonine + 2-Oxoglutarate <=> 2-Oxo-3-hydroxy-4-phosphobutanoate + L-Glutamate  (cytosol)
   Genes: emn:M876_09015

3. NAD-dependent threonine 4-phosphate dehydrogenase, EC 1.1.1.262
   NAD + 4-(Phosphonooxy)-threonine <=> 2-Amino-3-oxo-4-phosphonooxybutyrate + NADH + H+  (cytosol)
   Genes: elz:FCS00_09360 or rhj:HZY79_12550

4. rxn05116
   H+ + 2-Amino-3-oxo-4-phosphonooxybutyrate => 3-Amino-2-oxopropyl phosphate + CO2  (cytosol)
   Genes: elz:FCS00_09360 or rhj:HZY79_12550

5. pyridoxine 5'-phosphate synthase, EC 2.6.99.2
   1-deoxy-D-xylulose5-phosphate + 3-Amino-2-oxopropyl phosphate => 2 H2O + Phosphate + H+ + Pyridoxine phosphate  (cytosol)
   Genes: ego:BBD34_05270

6. 1.4.3.5 (Plastidal)
   Pyridoxine phosphate + O2 => Pyridoxal phosphate + H2O2  (cytosol)
   Genes: elz:FCS00_08460

7. O-Phospho-4-hydroxy-L-threonine phospho-lyase (adding water), EC 4.2.3.1
   H2O + 4-(Phosphonooxy)-threonine => 4-Hydroxy-L-threonine + Phosphate  (cytosol)
   Genes: elz:FCS00_19880

8. 1.4.3.5 (Plastidal)
   Pyridoxamine phosphate + H2O + O2 => NH3 + Pyridoxal phosphate + H2O2  (cytosol)
   Genes: elz:FCS00_08460

9. Pyridoxine:oxygen oxidoreductase (deaminating), EC 1.1.3.12, 1.4.3.5
   O2 + Pyridoxol => H2O2 + Pyridoxal  (cytosol)
   Genes: elz:FCS00_08460

10. Pyridoxamine:oxygen oxidoreductase (deaminating), EC 1.4.3.5
   PM + H2O + O2 => NH3 + H2O2 + Pyridoxal  (cytosol)
   Genes: elz:FCS00_08460

Subsystem: Vitamin B6 metabolism